EMBL GEMs Spiroplasma poulsonii MSRO: Purine and Pyrimidine Biosynthesis
Organism: Spiroplasma poulsonii MSRO
13 reactions and 7 genes.
The model file names no subsystems; reactions are grouped by the subsystem or pathway that their identifiers have in BiGG, VMH, KEGG or MetaCyc, so a group may be only a fragment of its pathway.

reaction | equation | compartment | EC | gene rule | PMID
Aminoimidazole riboside kinase | ATP + Aminoimidazole-riboside -> ADP + 5-amino-1-(5-phospho-D-ribosyl)imidazole + H+ | cytosol | - | - | -
CTP synthase (glutamine) | ATP + L-Glutamine + H2O + UTP -> ADP + CTP + L-Glutamate + 2 H+ + Phosphate | cytosol | 6.3.4.2 | WP_040092863.1 | -
Phosphoribosylaminoimidazolesuccinocarboxamide synthase | 5-amino-1-(5-phospho-D-ribosyl)imidazole-4-carboxylate + L-Aspartate + ATP -> (S)-2-[5-Amino-1-(5-phospho-D-ribosyl)imidazole-4-carboxamido]succinate + ADP + H+ + Phosphate | cytosol | 6.3.2.6 | - | -
Adenylosuccinate lyase | (S)-2-[5-Amino-1-(5-phospho-D-ribosyl)imidazole-4-carboxamido]succinate <-> 5-Amino-1-(5-Phospho-D-ribosyl)imidazole-4-carboxamide + Fumarate | cytosol | 4.3.2.2 | WP_040092866.1 | -
Phosphoribosylaminoimidazolecarboxamide formyltransferase | 10-Formyltetrahydrofolate + 5-Amino-1-(5-Phospho-D-ribosyl)imidazole-4-carboxamide <-> 5-Formamido-1-(5-phospho-D-ribosyl)imidazole-4-carboxamide + 5,6,7,8-Tetrahydrofolate | cytosol | 2.1.2.3 | - | -
IMP cyclohydrolase | H2O + IMP <-> 5-Formamido-1-(5-phospho-D-ribosyl)imidazole-4-carboxamide | cytosol | 3.5.4.10 | - | -
Adenylsuccinate lyase | N6-(1,2-Dicarboxyethyl)-AMP <-> AMP + Fumarate | cytosol | 4.3.2.2 | WP_040092866.1 | -
Adenylosuccinate synthase | L-Aspartate + GTP + IMP -> N6-(1,2-Dicarboxyethyl)-AMP + GDP + 2 H+ + Phosphate | cytosol | 6.3.4.4 | WP_040092864.1 | -
Guanylate kinase  GMPdATP | DATP + GMP <-> DADP + GDP | cytosol | 2.7.4.8 | WP_040093053.1 | -
GMP reductase | GMP + 2 H+ + NADPH -> IMP + NADP+ + Ammonium | cytosol | 1.7.1.7 | WP_040093384.1 | -
IMP dehydrogenase | H2O + IMP + NAD+ -> H+ + NADH + Xanthosine 5'-phosphate | cytosol | 1.1.1.205 | WP_040094643.1 | -
GMP synthase | ATP + Ammonium + Xanthosine 5'-phosphate -> AMP + GMP + 2 H+ + Diphosphate | cytosol | 6.3.5.2 | WP_040092979.1 | -
GMP synthase | ATP + L-Glutamine + H2O + Xanthosine 5'-phosphate -> AMP + L-Glutamate + GMP + 2 H+ + Diphosphate | cytosol | 6.3.5.2 | WP_040092979.1 | -